A KEGG organism pathway
Organism: Bradysia coprophila (Eukaryotes > Animals > Insects > Diptera)
Projected from a reference pathway through KEGG orthologs, so not all of it need apply to this organism.

Reactions:
GM1 => GM2. GM1 + H2O <=> GM2 + D-Galactose (R06010, EC 3.2.1.23). Catalysed by beta-galactosidase: 119066237, 119068138, 119068921, 119070827.
GM2 => GM3. GM2 + H2O <=> GM3 + N-Acetyl-D-galactosamine (R06004, EC 3.2.1.52). Catalysed by hexosaminidase: Hexo2 (119069055), 119074820, 119077127, Hexo1 (119079312), 119080878, 119081359, 119081683, 119085894.

Name of this pathway: Glycosphingolipid biosynthesis - ganglio series - Bradysia coprophila
KEGG pathway bcoo00604
Class: Metabolism > Glycan biosynthesis and metabolism
